Organism: Vasconcelosia minhoensis LEGE 07310. Proteins placed by automatic annotation (unreviewed entries).

Member: long-chain-acyl-CoA dehydrogenase (EC 1.3.8.8); medium-chain acyl-CoA dehydrogenase (EC 1.3.8.7). Genes: IQ241_13285 (A0A8J7AG74)
  a long-chain 2,3-saturated fatty acyl-CoA + oxidized [electron-transfer flavoprotein] + H(+) = a long-chain (2E)-enoyl-CoA + reduced [electron-transfer flavoprotein] [RHEA:17721]
  a medium-chain 2,3-saturated fatty acyl-CoA + oxidized [electron-transfer flavoprotein] + H(+) = a medium-chain (2E)-enoyl-CoA + reduced [electron-transfer flavoprotein] [RHEA:14477]
Member: 3-hydroxyacyl-CoA dehydrogenase (EC 1.1.1.35). Genes: IQ241_13275 (A0A8J7AY27)
  a (3S)-3-hydroxyacyl-CoA + NAD(+) = a 3-oxoacyl-CoA + NADH + H(+) [RHEA:22432]
Other members. Genes: IQ241_04170 (A0A8J7AVN4)

Pathway: fatty acid beta-oxidation (lipid metabolism) in Vasconcelosia minhoensis LEGE 07310.
